AMP biosynthesis via de novo pathway in Hespellia stercorisuis DSM 15480

Class: Purine metabolism. Proteins placed by automatic annotation (unreviewed entries).

Sub-pathway: AMP from IMP
Step 1 of 2: adenylosuccinate synthase (EC 6.3.4.4). Genes: purA (SAMN02745243_03018, A0A1M6SRR4)
  IMP + L-aspartate + GTP = N(6)-(1,2-dicarboxyethyl)-AMP + GDP + phosphate + 2 H(+) [RHEA:15753]
Step 2 of 2: adenylosuccinate lyase (EC 4.3.2.2). Genes: SAMN02745243_01326 (A0A1M6LZZ1)
  (2S)-2-[5-amino-1-(5-phospho-beta-D-ribosyl)imidazole-4-carboxamido]succinate = 5-amino-1-(5-phospho-beta-D-ribosyl)imidazole-4-carboxamide + fumarate [RHEA:23920]
  N(6)-(1,2-dicarboxyethyl)-AMP = fumarate + AMP [RHEA:16853]
